One subsystem of Gut microbiome atlas model msp_1332, a genome-scale metabolic model of unclassified Christensenellaceae-Catabacteriaceae (metagenomic species pangenome msp_1332): 12 reactions.
The model file names no subsystems; reactions are grouped by the subsystem or pathway that their identifiers have in BiGG, VMH, KEGG or MetaCyc, so a group may be only a fragment of its pathway.

reaction | equation | compartment | EC | gene rule | PMID
ATP:L-aspartate 4-phosphotransferase | ATP + L-Aspartate + H+ ⇌ ADP + 4-Phospho-L-aspartate | cytosol | 2.7.2.4 | - | -
L-Aspartate-4-semialdehyde:NADP+ oxidoreductase (phosphorylating) | NADP + Phosphate + L-Aspartate4-semialdehyde ⇌ NADPH + 4-Phospho-L-aspartate | cytosol | 1.2.1.11 | - | -
5,10-Methylenetetrahydrofolate:glycine hydroxymethyltransferase | H2O + Glycine + 5-10-Methylenetetrahydrofolate ⇌ L-Serine + Tetrahydrofolate | cytosol | 2.1.2.1 | - | -
L-serine ammonia-lyase | L-Serine → NH3 + Pyruvate | cytosol | 4.2.1.13, 4.3.1.15, 4.3.1.17, 4.3.1.19 | - | -
L-Serine hydro-lyase (adding indoleglycerol-phosphate) | L-Serine + Indoleglycerol phosphate → H2O + L-Tryptophan + Glyceraldehyde3-phosphate | cytosol | 4.2.1.20 | - | -
L-Cystathionine Lysteine-lyase (deaminating) | H2O + Cystathionine ⇌ NH3 + L-Cysteine + 2-Oxobutyrate | cytosol | 4.4.1.1 | - | -
L-Threonine:NAD+ oxidoreductase | NADH + H+ + L-2-Amino-acetoacetate → NAD + L-Threonine | cytosol | 1.1.1.103 | - | -
L-threonine ammonia-lyase | L-Threonine → NH3 + 2-Oxobutyrate | cytosol | 4.3.1.19 | - | -
Glycine:2-oxoglutarate aminotransferase | 2-Oxoglutarate + Glycine ⇌ L-Glutamate + Glyoxalate | cytosol | 2.6.1.4 | - | -
3-Phosphoserine:2-oxoglutarate aminotransferase | 2-Oxoglutarate + phosphoserine ⇌ L-Glutamate + 3-Phosphonooxypyruvate | cytosol | 2.6.1.52 | - | -
L-2,4-diaminobutyrate:2-oxoglutarate 4-aminotransferase | L-Glutamate + L-Aspartate4-semialdehyde ⇌ 2-Oxoglutarate + L-2,4-Diaminobutyrate | cytosol | 2.6.1.76 | - | -
L-2,4-diaminobutanoate carboxy-lyase | H+ + L-2,4-Diaminobutyrate → CO2 + 1,3-Propanediamine | cytosol | 4.1.1.86 | - | -

Subsystem: Glycine, serine and threonine metabolism